A KEGG organism pathway
Organism: Halosquirtibacter laminarini (Prokaryotes > Bacteria > Bacteroidota > Halosquirtibacter)
Derived from the reference map by orthology, which does not show that the pathway is active here.
Only part of this genome's gene assignments is listed here.

Reaction sequence 1:
1) IMP => Xanthosine 5'-phosphate. IMP + NAD+ + H2O <=> Xanthosine 5'-phosphate + NADH + H+ (R01130, EC 1.1.1.205). Catalysed by IMP dehydrogenase: guaB (K4L44_01750).
2) Xanthosine 5'-phosphate => GMP. ATP + Xanthosine 5'-phosphate + Ammonia <=> AMP + Diphosphate + GMP (R01230, EC 6.3.5.2). Catalysed by GMP synthase (glutamine-hydrolysing): guaA (K4L44_03180). Alternatively: ATP + Xanthosine 5'-phosphate + L-Glutamine + H2O <=> AMP + Diphosphate + GMP + L-Glutamate (R01231, EC 6.3.5.2). Catalysed by GMP synthase (glutamine-hydrolysing): guaA.
3) GMP <=> GDP. ATP + GMP <=> ADP + GDP (R00332, EC 2.7.4.8). Catalysed by guanylate kinase: gmk (K4L44_11200).
4) GDP <=> GTP. ATP + GDP <=> ADP + GTP (R00330, EC 2.7.4.6). Catalysed by nucleoside-diphosphate kinase: ndk (K4L44_07120).

Reaction sequence 2 (genes listed for only part of it):
1) IMP => N6-(1,2-Dicarboxyethyl)-AMP. Reaction R01135.
2) N6-(1,2-Dicarboxyethyl)-AMP => AMP. N6-(1,2-Dicarboxyethyl)-AMP <=> Fumarate + AMP (R01083, EC 4.3.2.2). Catalysed by adenylosuccinate lyase: purB (K4L44_12960).
3) AMP <=> ADP. Reaction R00127 or R00333.
4) ADP <=> ATP. ATP + NDP <=> ADP + Nucleoside triphosphate (R00331, EC 2.7.4.6). Catalysed by nucleoside-diphosphate kinase: ndk.

Reaction sequence 3 (genes listed for only part of it):
1) 5-Phospho-alpha-D-ribose 1-diphosphate + L-Glutamine => 5-Phosphoribosylamine. Reaction R01072.
2) 5-Phosphoribosylamine => 5'-Phosphoribosylglycinamide. ATP + 5-Phosphoribosylamine + Glycine <=> ADP + Orthophosphate + 5'-Phosphoribosylglycinamide (R04144, EC 6.3.4.13). Catalysed by phosphoribosylamine---glycine ligase: purD (K4L44_14425).
3) 5'-Phosphoribosylglycinamide => 5'-Phosphoribosyl-N-formylglycinamide. 10-Formyltetrahydrofolate + 5'-Phosphoribosylglycinamide <=> Tetrahydrofolate + 5'-Phosphoribosyl-N-formylglycinamide (R04325, EC 2.1.2.2). Catalysed by phosphoribosylglycinamide formyltransferase 1: purN (K4L44_17265).
4) 5'-Phosphoribosyl-N-formylglycinamide => 2-(Formamido)-N1-(5'-phosphoribosyl)acetamidine. ATP + 5'-Phosphoribosyl-N-formylglycinamide + L-Glutamine + H2O <=> ADP + Orthophosphate + 2-(Formamido)-N1-(5'-phosphoribosyl)acetamidine + L-Glutamate (R04463, EC 6.3.5.3). Catalysed by phosphoribosylformylglycinamidine synthase: purL (K4L44_08450).
5) 2-(Formamido)-N1-(5'-phosphoribosyl)acetamidine => Aminoimidazole ribotide. Reaction R04208.
6) Aminoimidazole ribotide => 5-Carboxyamino-1-(5-phospho-D-ribosyl)imidazole. Reaction R07404.
7) 5-Carboxyamino-1-(5-phospho-D-ribosyl)imidazole <=> 1-(5-Phospho-D-ribosyl)-5-amino-4-imidazolecarboxylate (R07405, EC 5.4.99.18). Catalysed by 5-(carboxyamino)imidazole ribonucleotide mutase: purE (K4L44_12865).
8) 1-(5-Phospho-D-ribosyl)-5-amino-4-imidazolecarboxylate <=> 1-(5'-Phosphoribosyl)-5-amino-4-(N-succinocarboxamide)-imidazole. Reaction R04591.
9) 1-(5'-Phosphoribosyl)-5-amino-4-(N-succinocarboxamide)-imidazole <=> 1-(5'-Phosphoribosyl)-5-amino-4-imidazolecarboxamide. 1-(5'-Phosphoribosyl)-5-amino-4-(N-succinocarboxamide)-imidazole <=> Fumarate + 1-(5'-Phosphoribosyl)-5-amino-4-imidazolecarboxamide (R04559, EC 4.3.2.2). Catalysed by adenylosuccinate lyase: purB.
10) 1-(5'-Phosphoribosyl)-5-amino-4-imidazolecarboxamide => 1-(5'-Phosphoribosyl)-5-formamido-4-imidazolecarboxamide. 10-Formyltetrahydrofolate + 1-(5'-Phosphoribosyl)-5-amino-4-imidazolecarboxamide <=> Tetrahydrofolate + 1-(5'-Phosphoribosyl)-5-formamido-4-imidazolecarboxamide (R04560, EC 2.1.2.3). Catalysed by phosphoribosylaminoimidazolecarboxamide formyltransferase / IMP cyclohydrolase: purH (K4L44_01110).
11) 1-(5'-Phosphoribosyl)-5-formamido-4-imidazolecarboxamide <=> IMP. IMP + H2O <=> 1-(5'-Phosphoribosyl)-5-formamido-4-imidazolecarboxamide (R01127, EC 3.5.4.10). Catalysed by phosphoribosylaminoimidazolecarboxamide formyltransferase / IMP cyclohydrolase: purH.

Reaction sequence 4:
1) ADP => dADP. dADP + Thioredoxin disulfide + H2O <=> Thioredoxin + ADP (R02017, EC 1.17.4.1). Catalysed by ribonucleoside-diphosphate reductase beta chain: nrdB (K4L44_08290).
2) dADP <=> dATP. ATP + dADP <=> ADP + dATP (R01137, EC 2.7.4.6). Catalysed by nucleoside-diphosphate kinase: ndk.
3) New starting compound: GDP => dGDP. dGDP + Thioredoxin disulfide + H2O <=> GDP + Thioredoxin (R02019, EC 1.17.4.1). Catalysed by ribonucleoside-diphosphate reductase beta chain: nrdB.
4) dGDP <=> dGTP. ATP + dGDP <=> ADP + dGTP (R01857, EC 2.7.4.6). Catalysed by nucleoside-diphosphate kinase: ndk.
5) New starting compound: CDP => dCDP. dCDP + Thioredoxin disulfide + H2O <=> Thioredoxin + CDP (R02024, EC 1.17.4.1). Catalysed by ribonucleoside-diphosphate reductase beta chain: nrdB.
6) dCDP => dCTP. ATP + dCDP <=> ADP + dCTP (R02326, EC 2.7.4.6). Catalysed by nucleoside-diphosphate kinase: ndk.
7) New starting compound: UDP => dUDP. dUDP + Thioredoxin disulfide + H2O <=> Thioredoxin + UDP (R02018, EC 1.17.4.1). Catalysed by ribonucleoside-diphosphate reductase beta chain: nrdB.
8) dUDP => dUTP. ATP + dUDP <=> ADP + dUTP (R02331, EC 2.7.4.6). Catalysed by nucleoside-diphosphate kinase: ndk.

Reaction sequence 5 (genes listed for only part of it):
1) GMP => Guanosine. GMP + H2O <=> Guanosine + Orthophosphate (R01227, EC 3.1.3.5). Catalysed by 5'/3'-nucleotidase: surE (K4L44_13515).
2) Guanosine <=> Guanine. Guanosine + Orthophosphate <=> Guanine + alpha-D-Ribose 1-phosphate (R02147, EC 2.4.2.1). Catalysed by purine-nucleoside phosphorylase: deoD (K4L44_12475).
3) Guanine => Xanthine. Reaction R01676.
4) Xanthine => Urate. Reaction R02103 or R02107.

Further reactions:
* IMP => Inosine. IMP + H2O <=> Inosine + Orthophosphate (R01126, EC 3.1.3.5). Catalysed by 5'/3'-nucleotidase: surE.
* AMP => Adenosine. AMP + H2O <=> Adenosine + Orthophosphate (R00183, EC 3.1.3.5). Catalysed by 5'/3'-nucleotidase: surE.
* Inosine <=> Hypoxanthine. Inosine + Orthophosphate <=> Hypoxanthine + alpha-D-Ribose 1-phosphate (R01863, EC 2.4.2.1). Catalysed by purine-nucleoside phosphorylase: deoD.
* D-Ribose 5-phosphate => 5-Phospho-alpha-D-ribose 1-diphosphate. ATP + D-Ribose 5-phosphate <=> AMP + 5-Phospho-alpha-D-ribose 1-diphosphate (R01049, EC 2.7.6.1). Catalysed by ribose-phosphate pyrophosphokinase: K4L44_11380.
* Hypoxanthine => IMP. IMP + Diphosphate <=> Hypoxanthine + 5-Phospho-alpha-D-ribose 1-diphosphate (R01132, EC 2.4.2.8). Catalysed by hypoxanthine phosphoribosyltransferase: hpt (K4L44_12870).
* Adenine <=> Deoxyadenosine. Deoxyadenosine + Orthophosphate <=> Adenine + 2-Deoxy-D-ribose 1-phosphate (R02557, EC 2.4.2.1). Catalysed by purine-nucleoside phosphorylase: deoD.
* dAMP <=> Deoxyadenosine. dAMP + H2O <=> Deoxyadenosine + Orthophosphate (R02088, EC 3.1.3.5). Catalysed by 5'/3'-nucleotidase: surE.
* Deoxyinosine <=> Hypoxanthine. Deoxyinosine + Orthophosphate <=> Hypoxanthine + 2-Deoxy-D-ribose 1-phosphate (R02748, EC 2.4.2.1). Catalysed by purine-nucleoside phosphorylase: deoD.
* Adenosine <=> Adenine. Adenosine + Orthophosphate <=> Adenine + alpha-D-Ribose 1-phosphate (R01561, EC 2.4.2.1). Catalysed by purine-nucleoside phosphorylase: deoD.
* Xanthine => Xanthosine 5'-phosphate. Xanthosine 5'-phosphate + Diphosphate <=> Xanthine + 5-Phospho-alpha-D-ribose 1-diphosphate (R02142, EC 2.4.2.8). Catalysed by hypoxanthine phosphoribosyltransferase: hpt.
* Xanthosine 5'-phosphate => Xanthosine. Xanthosine 5'-phosphate + H2O <=> Xanthosine + Orthophosphate (R02719, EC 3.1.3.5). Catalysed by 5'/3'-nucleotidase: surE.
* Xanthosine <=> Xanthine. Xanthosine + Orthophosphate <=> Xanthine + alpha-D-Ribose 1-phosphate (R02297, EC 2.4.2.1). Catalysed by purine-nucleoside phosphorylase: deoD.
* GMP => IMP. IMP + Ammonia + NADP+ <=> GMP + NADPH + H+ (R01134, EC 1.7.1.7). Catalysed by GMP reductase: K4L44_06380.
* Guanine => GMP. GMP + Diphosphate <=> Guanine + 5-Phospho-alpha-D-ribose 1-diphosphate (R01229, EC 2.4.2.8). Catalysed by hypoxanthine phosphoribosyltransferase: hpt.
* dGMP <=> Deoxyguanosine. dGMP + H2O <=> Deoxyguanosine + Orthophosphate (R01968, EC 3.1.3.5). Catalysed by 5'/3'-nucleotidase: surE.
* dGMP <=> dGDP. ATP + dGMP <=> ADP + dGDP (R02090, EC 2.7.4.8). Catalysed by guanylate kinase: gmk.
* N6-Succino-2-amino-2'-deoxyadenylate => dZMP. N6-Succino-2-amino-2'-deoxyadenylate <=> dZMP + Fumarate (R12851, EC 4.3.2.2). Catalysed by adenylosuccinate lyase: purB.
* dZMP => dZDP. dZMP + ATP <=> dZDP + ADP (R12852, EC 2.7.4.8). Catalysed by guanylate kinase: gmk.
* dZDP => dZTP. dZDP + ATP <=> dZTP + ADP (R12853, EC 2.7.4.6). Catalysed by nucleoside-diphosphate kinase: ndk.
* Deoxyguanosine <=> Guanine. Deoxyguanosine + Orthophosphate <=> Guanine + 2-Deoxy-D-ribose 1-phosphate (R01969, EC 2.4.2.1). Catalysed by purine-nucleoside phosphorylase: deoD.
* GTP => Guanosine 3'-diphosphate 5'-triphosphate. ATP + GTP <=> AMP + Guanosine 3'-diphosphate 5'-triphosphate (R00429, EC 2.7.6.5). Catalysed by GTP diphosphokinase / guanosine-3',5'-bis(diphosphate) 3'-diphosphatase: K4L44_13470.
* Guanosine 3',5'-bis(diphosphate) <=> GDP. Guanosine 3',5'-bis(diphosphate) + H2O <=> GDP + Diphosphate (R00336, EC 3.1.7.2). Catalysed by GTP diphosphokinase / guanosine-3',5'-bis(diphosphate) 3'-diphosphatase: K4L44_13470.
* IDP <=> ITP. ATP + IDP <=> ADP + ITP (R00722, EC 2.7.4.6). Catalysed by nucleoside-diphosphate kinase: ndk.
* dIDP <=> dITP. ATP + dIDP <=> ADP + dITP (R03530, EC 2.7.4.6). Catalysed by nucleoside-diphosphate kinase: ndk.
* 3'-AMP => Adenosine. 3'-AMP + H2O <=> Adenosine + Orthophosphate (R01562, EC 3.1.3.6). Catalysed by 5'/3'-nucleotidase: surE.
* Guanosine 3'-phosphate => Guanosine. Guanosine 3'-phosphate + H2O <=> Guanosine + Orthophosphate (R02148, EC 3.1.3.6). Catalysed by 5'/3'-nucleotidase: surE.
* Sulfate => Adenylyl sulfate. ATP + Sulfate <=> Diphosphate + Adenylyl sulfate (R00529, EC 2.7.7.4). Catalysed by sulfate adenylyltransferase subunit 2: cysD (K4L44_02910).

This pathway is Purine metabolism - Halosquirtibacter laminarini.
KEGG pathway hlam00230
Class: Metabolism > Nucleotide metabolism

Modules complete in this genome:
* Adenine ribonucleotide biosynthesis, IMP => ADP,ATP (M00049)
* Guanine ribonucleotide biosynthesis, IMP => GDP,GTP (M00050)
* PRPP biosynthesis, ribose-5P => PRPP (M00005)
